A KEGG organism pathway
Organism: Moraxella bovoculi (Prokaryotes > Bacteria > other Gammaproteobacteria > Moraxella)
The steps and any description are KEGG's general ones. This genome's genes are matched to them by orthology.

## Reactions
L-Methionine => S-Adenosyl-L-methionine. Orthophosphate + Diphosphate + S-Adenosyl-L-methionine <=> ATP + L-Methionine + H2O (R00177, EC 2.5.1.6). Catalysed by S-adenosylmethionine synthetase: AAX09_02810.
3-Dehydroshikimate => 3,5-Dehydroshikimate. 3-Dehydroshikimate + NADP+ <=> 3,5-Dehydroshikimate + NADPH + H+ (R12885, EC 1.1.1.25). Catalysed by shikimate dehydrogenase: AAX09_09425.

Name of this pathway: Biosynthesis of various plant secondary metabolites - Moraxella bovoculi
KEGG pathway mbl00999
Class: Metabolism > Biosynthesis of other secondary metabolites
